Isopentenyl diphosphate biosynthesis via DXP pathway in Leifsonia shinshuensis

Class: Isoprenoid biosynthesis. Proteins placed by automatic annotation (unreviewed entries).

Sub-pathway: isopentenyl diphosphate from 1-deoxy-D-xylulose 5-phosphate
Step 1 of 6: 1-deoxy-D-xylulose-5-phosphate reductoisomerase (EC 1.1.1.267). Genes: dxr (HNR13_002329, A0A853CUG0)
  2-C-methyl-D-erythritol 4-phosphate + NADP(+) = 1-deoxy-D-xylulose 5-phosphate + NADPH + H(+) [RHEA:13717]
Step 3 of 6: 4-(cytidine 5'-diphospho)-2-C-methyl-D-erythritol kinase (EC 2.7.1.148). Genes: ispE (HNR13_001712, A0A853CY03)
  4-CDP-2-C-methyl-D-erythritol + ATP = 4-CDP-2-C-methyl-D-erythritol 2-phosphate + ADP + H(+) [RHEA:18437]
Step 4 of 6: 2-C-methyl-D-erythritol 2,4-cyclodiphosphate synthase (EC 4.6.1.12); 2-C-methyl-D-erythritol 4-phosphate cytidylyltransferase (EC 2.7.7.60). Genes: ispDF (HNR13_001499, A0A853CS38)
  4-CDP-2-C-methyl-D-erythritol 2-phosphate = 2-C-methyl-D-erythritol 2,4-cyclic diphosphate + CMP [RHEA:23864]
  2-C-methyl-D-erythritol 4-phosphate + CTP + H(+) = 4-CDP-2-C-methyl-D-erythritol + diphosphate [RHEA:13429]
Step 5 of 6: (E)-4-hydroxy-3-methylbut-2-enyl-diphosphate synthase (flavodoxin) (EC 1.17.7.3). Genes: ispG (HNR13_002331, A0A853CXY9)
  (2E)-4-hydroxy-3-methylbut-2-enyl diphosphate + oxidized [flavodoxin] + H2O + 2 H(+) = 2-C-methyl-D-erythritol 2,4-cyclic diphosphate + reduced [flavodoxin] [RHEA:43604]
Step 6 of 6: 4-hydroxy-3-methylbut-2-enyl diphosphate reductase (EC 1.17.7.4). Genes: ispH (HNR13_001807, A0A853CXJ4)
  isopentenyl diphosphate + 2 oxidized [2Fe-2S]-[ferredoxin] + H2O = (2E)-4-hydroxy-3-methylbut-2-enyl diphosphate + 2 reduced [2Fe-2S]-[ferredoxin] + 2 H(+) [RHEA:24488]
  dimethylallyl diphosphate + 2 oxidized [2Fe-2S]-[ferredoxin] + H2O = (2E)-4-hydroxy-3-methylbut-2-enyl diphosphate + 2 reduced [2Fe-2S]-[ferredoxin] + 2 H(+) [RHEA:24825]
